Pathway: Pentose phosphate pathway - Staphylococcus halotolerans
KEGG pathway stam00030
Organism: Staphylococcus halotolerans (Prokaryotes > Bacteria > Bacilli > Staphylococcus)
Derived from the reference map by orthology, which does not show that the pathway is active here.
Only part of this genome's gene assignments is listed here.
Class: Metabolism > Carbohydrate metabolism

[Formaldehyde assimilation, ribulose monophosphate pathway (module M00345, complete in this genome)]
1. D-Ribulose 5-phosphate + Formaldehyde <=> D-arabino-Hex-3-ulose 6-phosphate (R05338, EC 4.1.2.43). Catalysed by 3-hexulose-6-phosphate synthase: hxlA (AAB980_007005).
2. D-arabino-Hex-3-ulose 6-phosphate <=> D-Fructose 6-phosphate. Reaction R05339.
3. D-Fructose 6-phosphate => D-Fructose 1,6-bisphosphate. ATP + D-Fructose 6-phosphate <=> ADP + D-Fructose 1,6-bisphosphate (R00756, EC 2.7.1.11). Catalysed by 6-phosphofructokinase 1: pfkA (AAB980_001295).
4. D-Fructose 1,6-bisphosphate <=> D-Glyceraldehyde 3-phosphate. Reaction R01068.

[Pentose phosphate pathway, oxidative phase, glucose-6P => ribulose-5P (module M00006, partly present)]
1. beta-D-Glucose 6-phosphate => D-Glucono-1,5-lactone 6-phosphate. beta-D-Glucose 6-phosphate + NADP+ <=> D-Glucono-1,5-lactone 6-phosphate + NADPH + H+ (R02736, EC 1.1.1.363, 1.1.1.49). Catalysed by glucose-6-phosphate 1-dehydrogenase: zwf (AAB980_002225). Alternatively: beta-D-Glucose 6-phosphate + NAD+ <=> D-Glucono-1,5-lactone 6-phosphate + NADH + H+ (R10907, EC 1.1.1.363). Catalysed by glucose-6-phosphate 1-dehydrogenase: zwf.
2. D-Glucono-1,5-lactone 6-phosphate => 6-Phospho-D-gluconate. Reaction R02035.
3. 6-Phospho-D-gluconate => D-Ribulose 5-phosphate. 6-Phospho-D-gluconate + NADP+ <=> D-Ribulose 5-phosphate + CO2 + NADPH + H+ (R01528, EC 1.1.1.44). Catalysed by 6-phosphogluconate dehydrogenase: gndA (AAB980_002200). Alternatively: 6-Phospho-D-gluconate + NAD+ <=> D-Ribulose 5-phosphate + CO2 + NADH + H+ (R10221, EC 1.1.1.343). Catalysed by 6-phosphogluconate dehydrogenase: gndA.

[Further reactions]
alpha-D-Ribose 1-phosphate <=> D-Ribose 5-phosphate (R01057, EC 5.4.2.7). Catalysed by phosphopentomutase: deoB (AAB980_013730).
2-Deoxy-D-ribose 1-phosphate <=> 2-Deoxy-D-ribose 5-phosphate (R02749, EC 5.4.2.7). Catalysed by phosphopentomutase: deoB.

[Modules complete in this genome]
Formaldehyde assimilation, ribulose monophosphate pathway (M00345)
